A KEGG organism pathway
Organism: Hafnia paralvei (Prokaryotes > Bacteria > Enterobacteria > Hafnia)
Genes are placed on KEGG's reference pathway by orthology. The organism may not use every step.
Only part of this genome's gene assignments is listed here.

## Interactions and regulation (reference wiring, genes placed by orthology)
* Key: -> activation, -| inhibition, => induced expression, =| repressed expression, --- binding, -+- dissociation, ..> indirect effect, -/- lost interaction, ... state change.
* C18G peptide -> AL518_15740 [phoQ]
* AL518_15740 [phoQ] -> AL518_15735 [phoP]
* AL518_15735 [phoP] => AL518_14125 [pagP]; AL518_15215 [arnB]; AL518_15210 [arnC]; AL518_15205 [arnA]; AL518_15200 [arnD]; AL518_15195 [arnT]; AL518_15185 [arnF]
* AL518_13720 [sapA] --- AL518_13715 [sapB]
* AL518_13705 [sapD] --- AL518_13715 [sapB]
* AL518_13700 [sapF] --- AL518_13710 [sapC]
* AL518_09010 [lpxA] -> KDO2-lipid A

## Genes
* AL518_09010: acyl-ACP--UDP-N-acetylglucosamine O-acyltransferase [K00677; EC 2.3.1.129]
* AL518_02290: N-acetylmuramoyl-L-alanine amidase AmiB [K01448; EC 3.5.1.28]
* amiC (AL518_08830): N-acetylmuramoyl-L-alanine amidase [K01448; EC 3.5.1.28]
* AL518_18440: N-acetylmuramoyl-L-alanine amidase AmiA [K01448; EC 3.5.1.28]
* AL518_10190: MexE family multidrug efflux RND transporter periplasmic adaptor subunit [K03585]
* AL518_04950: thiol:disulfide interchange protein DsbA [K03673; EC 1.8.4.15]
* AL518_10490: protein disulfide oxidoreductase DsbA [K03673; EC 1.8.4.15]
* AL518_12750: phosphoethanolamine--lipid A transferase [K03760; EC 2.7.8.43]
* AL518_06075: peptidylprolyl isomerase A [K03767; EC 5.2.1.8]
* AL518_00085: serine endoprotease DegP [K04771; EC 3.4.21.107]
* AL518_15195: lipid IV(A) 4-amino-4-deoxy-L-arabinosyltransferase [K07264; EC 2.4.2.43]
* AL518_15740: two-component system sensor histidine kinase PhoQ [K07637; EC 2.7.13.3]
* AL518_04245: two-component system sensor histidine kinase CpxA [K07640; EC 2.7.13.3]
* AL518_02050: two-component system sensor histidine kinase BasS [K07643; EC 2.7.13.3]
* AL518_15735: two-component system response regulator PhoP [K07660]
* AL518_15215: UDP-4-amino-4-deoxy-L-arabinose aminotransferase [K07806; EC 2.6.1.87]
* AL518_15205: bifunctional UDP-4-amino-4-deoxy-L-arabinose formyltransferase/UDP-glucuronic acid oxidase ArnA [K10011; EC 2.1.2.13, 1.1.1.305]
* AL518_15210: undecaprenyl-phosphate 4-deoxy-4-formamido-L-arabinose transferase [K10012; EC 2.4.2.53]
* AL518_15185: 4-amino-4-deoxy-L-arabinose-phospho-UDP flippase [K12963]
* AL518_14125: phospholipid:lipid A palmitoyltransferase [K12973; EC 2.3.1.251]
* AL518_05505: kdo(2)-lipid A phosphoethanolamine 7''-transferase [K12975; EC 2.7.8.42]
* AL518_15200: 4-deoxy-4-formamido-L-arabinose-phosphoundecaprenol deformylase [K13014; EC 3.5.1.-]
* AL518_13720: peptide ABC transporter substrate-binding protein SapA [K19226]
* AL518_13715: peptide ABC transporter permease SapB [K19227]
* AL518_13710: peptide ABC transporter permease SapC [K19228]
* AL518_13705: peptide ABC transporter ATP-binding protein SapD [K19229]
* AL518_13700: peptide ABC transporter ATP-binding protein SapF [K19230]
* AL518_13810: L,D-transpeptidase [K19236]

Name of this pathway: Cationic antimicrobial peptide (CAMP) resistance - Hafnia paralvei
KEGG pathway hpar01503
Class: Human Diseases > Drug resistance: antimicrobial
